Organism: Saccharomyces cerevisiae

Inferred computationally, by protein orthology, from the curated human pathway; names of forms and residue numbers follow that pathway's proteins.

Steps in order:

Step 1. De novo formation of eIF2:GTP
Inputs: EIF2S1:EIF2S2:EIF2S3 + GTP
Outputs: eIF2:GTP
Compartment: cytosol
Where:
  EIF2S1:EIF2S2:EIF2S3 = complex of SUI2(1-315), EIF2S3 (GCD11), SUI3(2-333)
  eIF2:GTP = complex of EIF2S1:EIF2S2:EIF2S3, GTP
PMID: 1104615
Next: step 2

Step 2. Met-tRNAi binds to eIF2:GTP to form the ternary complex
Inputs: eIF2:GTP + Met-tRNAi
Outputs: ternary complex
Compartment: cytosol
Activated by: GTP
Where:
  ternary complex = complex of eIF2:GTP, Met-tRNAi
PMID: 1104615
Follows, from another pathway: eIF2 activation
Next: step 3

Step 3. Formation of the 43S pre-initiation complex
Inputs: 40S:eIF3:eIF1A + ternary complex
Outputs: 43S complex
Compartment: cytosol
Where:
  40S:eIF3:eIF1A = complex of TIF11, 40S ribosomal complex, eIF3 subunits complex
  40S ribosomal complex = complex of Homologues of RPS24, RPS10B(1-165), Homologues of RPS11, Homologues of RPS18, RPS20(2-119), Ghost homologue of 18S rRNA, Ghost homologue of RPS27A(77-156), Homologues of RPS28, Homologues of RPS16, Homologues of RPS19, Homologues of RPS6, Homologues of RPS17, RPS7A(1-194), RPS9B(2-194), RPS4X,RPS4Y1,RPS4Y2, RPS22A, RPS2(1-293), RPS26A(2-115), RPS5(1-204), RPS15(2-145), RPS14B(2-151), RPS21B(1-83), RPS12(2-132), Homologues of RPS8, Homologues of RPS25, RPS3(2-243), RPS13, RPS1B(2-264), RPS0A(2-295), Ghost homologue of FAU, RPS29A, RPS27,RPS27L, Homologues of RPS23
  Homologues of RPS24 = any of RPS24A(1-133), RPS24B(1-133)
  Homologues of RPS11 = any of RPS11A(2-158), RPS11B(2-158)
  Homologues of RPS18 = any of RPS18A(2-152), RPS18B(2-152)
  Homologues of RPS28 = any of RPS28B(1-69), RPS28A(1-69)
  Homologues of RPS16 = any of RPS16A(2-146), RPS16B(2-146)
  Homologues of RPS19 = any of RPS19A(2-145), RPS19B(2-145)
  Homologues of RPS6 = any of RPS6A(1-249), RPS6B(1-249)
  Homologues of RPS17 = any of RPS17A(2-135), RPS17B(2-135)
  RPS4X,RPS4Y1,RPS4Y2 = any of Homologues of RPS4X, Homologues of RPS4Y1
  Homologues of RPS4X = any of RPS4A(2-263), RPS4B(2-263)
  Homologues of RPS4Y1 = any of RPS4A(1-263), RPS4B(1-263)
  Homologues of RPS8 = any of RPS8A(2-208), RPS8B(2-208)
  Homologues of RPS25 = any of RPS25B(1-125), RPS25A(1-125)
  RPS27,RPS27L = any of RPS27B(2-84), Homologues of RPS27L
  Homologues of RPS27L = any of RPS27A(1-84), RPS27B(1-84)
  Homologues of RPS23 = any of RPS23A(2-143), RPS23B(2-143)
  eIF3 subunits complex = complex of TIF34, RPG1, TIF35, CSN9, PRT1, Ghost homologue of EIF3L, HCR1, Ghost homologue of EIF3K, NIP1, Ghost homologue of EIF3F, Ghost homologue of EIF3H, Ghost homologue of EIF3D, Ghost homologue of EIF3E
  43S complex = complex of TIF11, 40S ribosomal complex, eIF3 subunits complex, ternary complex
PMID: 592399, 641056, 429297

Participating genes (54): CSN9, GCD11, HCR1, NIP1, PRT1, RPG1, RPS0A, RPS10B, RPS11A, RPS11B, RPS12, RPS13, RPS14B, RPS15, RPS16A, RPS16B, RPS17A, RPS17B, RPS18A, RPS18B, RPS19A, RPS19B, RPS1B, RPS2, RPS20, RPS21B, RPS22A, RPS23A, RPS23B, RPS24A, RPS24B, RPS25A, RPS25B, RPS26A, RPS27A, RPS27B, RPS28A, RPS28B, RPS29A, RPS3, RPS4A, RPS4B, RPS5, RPS6A, RPS6B, RPS7A, RPS8A, RPS8B, RPS9B, SUI2, SUI3, TIF11, TIF34, TIF35

Name of the pathway: Formation of the ternary complex, and subsequently, the 43S complex
Reactome R-SCE-72695

Part of: Cap-dependent Translation Initiation

PMID: 592399, 641056, 1104615, 429297